Organism: Rahnella woolbedingensis. Proteins placed by automatic annotation (unreviewed entries).

Member: enoyl-[acyl-carrier-protein] reductase (NADH) (EC 1.3.1.9); trans-2-enoyl-CoA reductase (NAD(+)) (EC 1.3.1.44). Genes: fabV (D6C13_21940, A0A419N395)
  a 2,3-saturated acyl-[ACP] + NAD(+) = a (2E)-enoyl-[ACP] + NADH + H(+) [RHEA:10240]
  a 2,3-saturated acyl-CoA + NAD(+) = a (2E)-enoyl-CoA + NADH + H(+) [RHEA:18177]
Member: beta-ketoacyl-[acyl-carrier-protein] synthase III (EC 2.3.1.180). Genes: fabH (D6C13_21280, A0A419N424)
  malonyl-[ACP] + acetyl-CoA + H(+) = 3-oxobutanoyl-[ACP] + CO2 + CoA [RHEA:12080]
Member: 3-hydroxyacyl-[acyl-carrier-protein] dehydratase (EC 4.2.1.59); trans-2-decenoyl-[acyl-carrier-protein] isomerase (EC 5.3.3.14). Genes: fabA (D6C13_00175, A0A419NEZ0)
  a (3R)-hydroxyacyl-[ACP] = a (2E)-enoyl-[ACP] + H2O [RHEA:13097]
  (3R)-hydroxydecanoyl-[ACP] = (2E)-decenoyl-[ACP] + H2O [RHEA:41860]
  (2E)-decenoyl-[ACP] = (3Z)-decenoyl-[ACP] [RHEA:23568]
Member: 3-oxoacyl-[acyl-carrier-protein] reductase (EC 1.1.1.100). Genes: fabG (D6C13_21290, A0A419N3S3)
  a (3R)-hydroxyacyl-[ACP] + NADP(+) = a 3-oxoacyl-[ACP] + NADPH + H(+) [RHEA:17397]
Member: beta-ketoacyl-[acyl-carrier-protein] synthase I (EC 2.3.1.41). Genes: D6C13_07300 (A0A419NBD6)
  a fatty acyl-[ACP] + malonyl-[ACP] + H(+) = a 3-oxoacyl-[ACP] + holo-[ACP] + CO2 [RHEA:22836]
  (3Z)-decenoyl-[ACP] + malonyl-[ACP] + H(+) = 3-oxo-(5Z)-dodecenoyl-[ACP] + holo-[ACP] + CO2 [RHEA:54940]
Member: beta-ketoacyl-[acyl-carrier-protein] synthase I (EC 2.3.1.41); beta-ketoacyl-[acyl-carrier-protein] synthase II (EC 2.3.1.179). Genes: D6C13_21300 (A0A419N3X8), fabF (D6C13_12525, A0A419N8J8)
  a fatty acyl-[ACP] + malonyl-[ACP] + H(+) = a 3-oxoacyl-[ACP] + holo-[ACP] + CO2 [RHEA:22836]
  (9Z)-hexadecenoyl-[ACP] + malonyl-[ACP] + H(+) = 3-oxo-(11Z)-octadecenoyl-[ACP] + holo-[ACP] + CO2 [RHEA:55040]
Member: [acyl-carrier-protein] S-malonyltransferase (EC 2.3.1.39). Genes: fabD (D6C13_21285, A0A419N3W6), mdcH (D6C13_17090, A0A419N5X0)
  holo-[ACP] + malonyl-CoA = malonyl-[ACP] + CoA [RHEA:41792]
Other members. Genes: acpP (D6C13_21295, A0A419N3R4), D6C13_19355 (A0A419N4I1), D6C13_05675 (A0A419NCU0), acpP (D6C13_05735, A0A419NCU2), D6C13_05690 (A0A419NCU8), D6C13_04015 (A0A419ND50)

Pathway: fatty acid biosynthesis (lipid metabolism) in Rahnella woolbedingensis.
